L-methionine biosynthesis via de novo pathway in Streptomyces aurantiacus JA 4570

Class: Amino-acid biosynthesis. Proteins placed by automatic annotation (unreviewed entries).

Sub-pathway: L-homoserine from L-aspartate
Step 1 of 3: aspartate kinase (EC 2.7.2.4). Genes: STRAU_0562 (S4AY45)
  L-aspartate + ATP = 4-phospho-L-aspartate + ADP [RHEA:23776]
Step 2 of 3: aspartate-semialdehyde dehydrogenase (EC 1.2.1.11). Genes: asd (STRAU_5066, S3ZGU0), asd (STRAU_0561, S3ZSA8)
  L-aspartate 4-semialdehyde + phosphate + NADP(+) = 4-phospho-L-aspartate + NADPH + H(+) [RHEA:24284]
Step 3 of 3: homoserine dehydrogenase (EC 1.1.1.3). Genes: STRAU_1516 (S3ZPM4)
  L-homoserine + NAD(+) = L-aspartate 4-semialdehyde + NADH + H(+) [RHEA:15757]
  L-homoserine + NADP(+) = L-aspartate 4-semialdehyde + NADPH + H(+) [RHEA:15761]

Sub-pathway: L-methionine from L-homocysteine (MetH route)
Step 1 of 1: methionine synthase (EC 2.1.1.13). Genes: STRAU_1336 (S4A4L0)
  (6S)-5-methyl-5,6,7,8-tetrahydrofolate + L-homocysteine = (6S)-5,6,7,8-tetrahydrofolate + L-methionine [RHEA:11172]
